# Kalax.0019s0082 targets

Organism: Kalanchoe marnieriana
Source: PlantRegMap
Method: promoter scan with the factor's binding motif, no further support

Genes with the motif in their promoter (825):
Kalax.0001s0029, Kalax.0001s0040, Kalax.0001s0043, Kalax.0001s0056, Kalax.0001s0118, Kalax.0001s0142, Kalax.0001s0150, Kalax.0001s0181, Kalax.0001s0189, Kalax.0001s0206, Kalax.0002s0008, Kalax.0002s0067, Kalax.0003s0004, Kalax.0003s0046, Kalax.0003s0051, Kalax.0003s0062, Kalax.0003s0102, Kalax.0003s0134, Kalax.0004s0049, Kalax.0004s0053, Kalax.0004s0117, Kalax.0004s0206, Kalax.0004s0238, Kalax.0005s0003, Kalax.0005s0004,
Kalax.0005s0013, Kalax.0005s0028, Kalax.0005s0061, Kalax.0005s0093, Kalax.0005s0130, Kalax.0005s0174, Kalax.0005s0188, Kalax.0005s0220, Kalax.0005s0254, Kalax.0005s0279, Kalax.0005s0294, Kalax.0005s0304, Kalax.0005s0307, Kalax.0006s0027, Kalax.0006s0032, Kalax.0006s0186, Kalax.0007s0102, Kalax.0007s0111, Kalax.0007s0202, Kalax.0008s0165, Kalax.0009s0030, Kalax.0009s0074, Kalax.0009s0178, Kalax.0009s0186, Kalax.0009s0234,
Kalax.0009s0271, Kalax.0009s0273, Kalax.0010s0010, Kalax.0010s0095, Kalax.0010s0099, Kalax.0010s0126, Kalax.0010s0151, Kalax.0010s0192, Kalax.0010s0244, Kalax.0011s0180, Kalax.0012s0007, Kalax.0012s0014, Kalax.0012s0080, Kalax.0012s0086, Kalax.0012s0111, Kalax.0012s0125, Kalax.0012s0126, Kalax.0012s0213, Kalax.0012s0248, Kalax.0013s0064, Kalax.0014s0077, Kalax.0014s0089, Kalax.0014s0092, Kalax.0014s0096, Kalax.0015s0046,
Kalax.0015s0094, Kalax.0015s0113, Kalax.0016s0032, Kalax.0016s0054, Kalax.0016s0095, Kalax.0016s0096, Kalax.0016s0115, Kalax.0017s0030, Kalax.0017s0031, Kalax.0017s0068, Kalax.0017s0073, Kalax.0017s0077, Kalax.0017s0120, Kalax.0017s0188, Kalax.0017s0200, Kalax.0019s0072, Kalax.0020s0202, Kalax.0021s0009, Kalax.0021s0045, Kalax.0021s0081, Kalax.0021s0120, Kalax.0021s0133, Kalax.0022s0025, Kalax.0022s0048, Kalax.0022s0074,
Kalax.0022s0116, Kalax.0022s0168, Kalax.0022s0189, Kalax.0022s0205, Kalax.0023s0060, Kalax.0024s0023, Kalax.0024s0058, Kalax.0024s0065, Kalax.0024s0103, Kalax.0025s0122, Kalax.0026s0051, Kalax.0026s0102, Kalax.0026s0120, Kalax.0026s0157, Kalax.0026s0203, Kalax.0027s0020, Kalax.0028s0062, Kalax.0028s0067, Kalax.0028s0069, Kalax.0028s0094, Kalax.0028s0111, Kalax.0028s0117, Kalax.0028s0194, Kalax.0029s0019, Kalax.0029s0040,
Kalax.0029s0070, Kalax.0029s0071, Kalax.0029s0146, Kalax.0030s0010, Kalax.0030s0016, Kalax.0030s0097, Kalax.0031s0004, Kalax.0031s0076, Kalax.0031s0141, Kalax.0032s0089, Kalax.0032s0101, Kalax.0032s0111, Kalax.0032s0140, Kalax.0033s0067, Kalax.0034s0137, Kalax.0034s0165, Kalax.0034s0184, Kalax.0035s0024, Kalax.0035s0113, Kalax.0035s0121, Kalax.0036s0031, Kalax.0036s0054, Kalax.0037s0007, Kalax.0037s0046, Kalax.0038s0027,
Kalax.0038s0064, Kalax.0038s0089, Kalax.0038s0147, Kalax.0039s0047, Kalax.0039s0120, Kalax.0040s0003, Kalax.0040s0004, Kalax.0040s0007, Kalax.0040s0014, Kalax.0040s0019, Kalax.0040s0067, Kalax.0040s0082, Kalax.0040s0101, Kalax.0041s0013, Kalax.0041s0016, Kalax.0041s0021, Kalax.0041s0071, Kalax.0041s0072, Kalax.0041s0108, Kalax.0042s0026, Kalax.0042s0030, Kalax.0042s0093, Kalax.0042s0105, Kalax.0042s0111, Kalax.0043s0042,
Kalax.0043s0045, Kalax.0043s0066, Kalax.0043s0081, Kalax.0045s0055, Kalax.0045s0085, Kalax.0045s0090, Kalax.0045s0129, Kalax.0045s0140, Kalax.0046s0062, Kalax.0046s0074, Kalax.0047s0041, Kalax.0047s0072, Kalax.0048s0126, Kalax.0049s0044, Kalax.0049s0075, Kalax.0049s0088, Kalax.0049s0117, Kalax.0049s0119, Kalax.0050s0052, Kalax.0051s0004, Kalax.0051s0024, Kalax.0052s0006, Kalax.0052s0125, Kalax.0052s0133, Kalax.0053s0125,
Kalax.0054s0008, Kalax.0054s0088, Kalax.0054s0101, Kalax.0055s0047, Kalax.0056s0067, Kalax.0056s0135, Kalax.0056s0144, Kalax.0056s0151, Kalax.0058s0021, Kalax.0058s0070, Kalax.0059s0001, Kalax.0059s0018, Kalax.0059s0052, Kalax.0059s0064, Kalax.0060s0024, Kalax.0060s0053, Kalax.0060s0091, Kalax.0060s0139, Kalax.0061s0069, Kalax.0061s0092, Kalax.0061s0093, Kalax.0062s0015, Kalax.0062s0045, Kalax.0062s0051, Kalax.0062s0099,
Kalax.0063s0048, Kalax.0065s0029, Kalax.0065s0052, Kalax.0065s0058, Kalax.0065s0066, Kalax.0066s0077, Kalax.0067s0084, Kalax.0067s0113, Kalax.0068s0011, Kalax.0068s0021, Kalax.0068s0061, Kalax.0068s0075, Kalax.0070s0041, Kalax.0071s0003, Kalax.0071s0023, Kalax.0072s0057, Kalax.0073s0019, Kalax.0073s0077, Kalax.0075s0035, Kalax.0076s0002, Kalax.0076s0024, Kalax.0076s0049, Kalax.0078s0006, Kalax.0078s0035, Kalax.0078s0074,
Kalax.0080s0006, Kalax.0081s0054, Kalax.0082s0005, Kalax.0082s0010, Kalax.0082s0062, Kalax.0083s0014, Kalax.0084s0020, Kalax.0084s0066, Kalax.0085s0045, Kalax.0085s0084, Kalax.0087s0079, Kalax.0088s0017, Kalax.0089s0011, Kalax.0089s0087, Kalax.0091s0088, Kalax.0092s0020, Kalax.0092s0036, Kalax.0093s0031, Kalax.0093s0078, Kalax.0094s0052, Kalax.0095s0014, Kalax.0095s0062, Kalax.0096s0025, Kalax.0096s0037, Kalax.0099s0070,
Kalax.0100s0005, Kalax.0101s0030, Kalax.0102s0021, Kalax.0102s0029, Kalax.0102s0062, Kalax.0103s0050, Kalax.0106s0049, Kalax.0106s0075, Kalax.0107s0001, Kalax.0107s0052, Kalax.0107s0065, Kalax.0107s0092, Kalax.0109s0069, Kalax.0110s0019, Kalax.0110s0070, Kalax.0110s0079, Kalax.0110s0081, Kalax.0111s0017, Kalax.0111s0036, Kalax.0111s0047, Kalax.0112s0042, Kalax.0112s0067, Kalax.0116s0063, Kalax.0117s0014, Kalax.0117s0033,
Kalax.0117s0088, Kalax.0118s0033, Kalax.0119s0024, Kalax.0119s0064, Kalax.0120s0064, Kalax.0120s0067, Kalax.0121s0030, Kalax.0121s0048, Kalax.0122s0025, Kalax.0122s0057, Kalax.0124s0009, Kalax.0124s0040, Kalax.0124s0041, Kalax.0124s0058, Kalax.0126s0021, Kalax.0127s0007, Kalax.0128s0053, Kalax.0129s0025, Kalax.0130s0100, Kalax.0131s0007, Kalax.0132s0051, Kalax.0132s0052, Kalax.0132s0073, Kalax.0132s0075, Kalax.0133s0034,
Kalax.0133s0038, Kalax.0135s0068, Kalax.0137s0022, Kalax.0137s0041, Kalax.0138s0010, Kalax.0138s0013, Kalax.0139s0033, Kalax.0139s0086, Kalax.0140s0036, Kalax.0141s0008, Kalax.0141s0034, Kalax.0141s0039, Kalax.0141s0061, Kalax.0141s0069, Kalax.0142s0004, Kalax.0142s0013, Kalax.0142s0052, Kalax.0142s0086, Kalax.0145s0005, Kalax.0145s0020, Kalax.0146s0045, Kalax.0146s0084, Kalax.0147s0025, Kalax.0147s0027, Kalax.0148s0019,
Kalax.0148s0025, Kalax.0149s0025, Kalax.0150s0049, Kalax.0151s0012, Kalax.0151s0023, Kalax.0151s0026, Kalax.0153s0047, Kalax.0154s0054, Kalax.0154s0059, Kalax.0158s0078, Kalax.0159s0059, Kalax.0162s0062, Kalax.0163s0050, Kalax.0164s0040, Kalax.0164s0051, Kalax.0164s0095, Kalax.0166s0028, Kalax.0166s0079, Kalax.0168s0039, Kalax.0169s0021, Kalax.0169s0027, Kalax.0170s0028, Kalax.0171s0008, Kalax.0171s0045, Kalax.0171s0052,
Kalax.0172s0014, Kalax.0173s0043, Kalax.0174s0052, Kalax.0175s0032, Kalax.0176s0036, Kalax.0176s0038, Kalax.0177s0054, Kalax.0178s0041, Kalax.0178s0044, Kalax.0178s0055, Kalax.0178s0086, Kalax.0178s0090, Kalax.0180s0035, Kalax.0180s0050, Kalax.0181s0025, Kalax.0181s0039, Kalax.0182s0019, Kalax.0182s0037, Kalax.0182s0090, Kalax.0183s0020, Kalax.0183s0032, Kalax.0184s0011, Kalax.0186s0042, Kalax.0186s0056, Kalax.0187s0066,
Kalax.0188s0056, Kalax.0190s0048, Kalax.0191s0048, Kalax.0192s0033, Kalax.0192s0044, Kalax.0195s0059, Kalax.0196s0002, Kalax.0196s0054, Kalax.0197s0014, Kalax.0197s0016, Kalax.0198s0014, Kalax.0199s0065, Kalax.0200s0021, Kalax.0201s0021, Kalax.0203s0024, Kalax.0203s0042, Kalax.0206s0069, Kalax.0208s0042, Kalax.0210s0019, Kalax.0210s0035, Kalax.0211s0013, Kalax.0216s0031, Kalax.0218s0065, Kalax.0222s0005, Kalax.0222s0011,
Kalax.0223s0036, Kalax.0225s0069, Kalax.0229s0009, Kalax.0229s0061, Kalax.0230s0014, Kalax.0234s0021, Kalax.0235s0015, Kalax.0236s0012, Kalax.0237s0029, Kalax.0237s0039, Kalax.0238s0005, Kalax.0239s0027, Kalax.0240s0003, Kalax.0242s0004, Kalax.0245s0005, Kalax.0245s0019, Kalax.0247s0054, Kalax.0249s0015, Kalax.0250s0039, Kalax.0252s0001, Kalax.0253s0028, Kalax.0253s0045, Kalax.0253s0054, Kalax.0255s0021, Kalax.0256s0004,
Kalax.0257s0019, Kalax.0259s0006, Kalax.0260s0035, Kalax.0262s0053, Kalax.0265s0052, Kalax.0267s0007, Kalax.0267s0008, Kalax.0270s0029, Kalax.0270s0041, Kalax.0270s0045, Kalax.0272s0007, Kalax.0278s0006, Kalax.0280s0018, Kalax.0281s0027, Kalax.0283s0023, Kalax.0285s0026, Kalax.0286s0040, Kalax.0287s0022, Kalax.0290s0043, Kalax.0290s0045, Kalax.0295s0010, Kalax.0296s0017, Kalax.0296s0041, Kalax.0298s0038, Kalax.0299s0012,
Kalax.0300s0010, Kalax.0300s0022, Kalax.0301s0023, Kalax.0303s0039, Kalax.0305s0011, Kalax.0305s0020, Kalax.0306s0010, Kalax.0307s0008, Kalax.0308s0025, Kalax.0309s0004, Kalax.0309s0017, Kalax.0311s0050, Kalax.0312s0032, Kalax.0314s0014, Kalax.0316s0032, Kalax.0317s0005, Kalax.0317s0026, Kalax.0320s0049, Kalax.0322s0044, Kalax.0327s0005, Kalax.0327s0006, Kalax.0333s0022, Kalax.0333s0055, Kalax.0334s0018, Kalax.0334s0042,
Kalax.0338s0026, Kalax.0339s0010, Kalax.0343s0004, Kalax.0343s0018, Kalax.0344s0021, Kalax.0345s0054, Kalax.0347s0050, Kalax.0348s0010, Kalax.0349s0024, Kalax.0349s0033, Kalax.0349s0035, Kalax.0351s0015, Kalax.0352s0021, Kalax.0354s0017, Kalax.0357s0020, Kalax.0359s0012, Kalax.0359s0017, Kalax.0359s0018, Kalax.0360s0058, Kalax.0362s0029, Kalax.0366s0012, Kalax.0368s0020, Kalax.0373s0028, Kalax.0375s0005, Kalax.0375s0018,
Kalax.0375s0019, Kalax.0377s0046, Kalax.0379s0024, Kalax.0381s0005, Kalax.0386s0026, Kalax.0388s0036, Kalax.0391s0024, Kalax.0392s0006, Kalax.0393s0024, Kalax.0394s0043, Kalax.0397s0006, Kalax.0397s0019, Kalax.0398s0005, Kalax.0398s0031, Kalax.0399s0024, Kalax.0399s0026, Kalax.0401s0014, Kalax.0403s0036, Kalax.0404s0017, Kalax.0405s0015, Kalax.0406s0024, Kalax.0410s0019, Kalax.0412s0004, Kalax.0412s0019, Kalax.0413s0015,
Kalax.0414s0004, Kalax.0414s0017, Kalax.0414s0018, Kalax.0414s0031, Kalax.0415s0017, Kalax.0417s0037, Kalax.0419s0016, Kalax.0420s0005, Kalax.0420s0017, Kalax.0420s0050, Kalax.0421s0040, Kalax.0422s0018, Kalax.0423s0005, Kalax.0424s0004, Kalax.0426s0001, Kalax.0426s0016, Kalax.0430s0018, Kalax.0432s0023, Kalax.0434s0024, Kalax.0435s0004, Kalax.0435s0027, Kalax.0437s0024, Kalax.0438s0022, Kalax.0438s0031, Kalax.0439s0002,
Kalax.0440s0032, Kalax.0442s0052, Kalax.0444s0004, Kalax.0444s0005, Kalax.0444s0025, Kalax.0444s0035, Kalax.0446s0002, Kalax.0449s0007, Kalax.0449s0013, Kalax.0449s0031, Kalax.0451s0007, Kalax.0451s0045, Kalax.0455s0016, Kalax.0458s0017, Kalax.0460s0002, Kalax.0460s0019, Kalax.0461s0001, Kalax.0466s0017, Kalax.0467s0003, Kalax.0468s0016, Kalax.0468s0023, Kalax.0468s0036, Kalax.0469s0024, Kalax.0470s0026, Kalax.0472s0015,
Kalax.0474s0007, Kalax.0476s0038, Kalax.0478s0021, Kalax.0479s0005, Kalax.0483s0008, Kalax.0491s0030, Kalax.0492s0040, Kalax.0492s0045, Kalax.0493s0023, Kalax.0497s0011, Kalax.0497s0029, Kalax.0508s0009, Kalax.0508s0018, Kalax.0509s0013, Kalax.0513s0010, Kalax.0525s0001, Kalax.0528s0018, Kalax.0530s0020, Kalax.0532s0003, Kalax.0534s0007, Kalax.0534s0026, Kalax.0535s0002, Kalax.0541s0018, Kalax.0541s0037, Kalax.0543s0003,
Kalax.0543s0013, Kalax.0549s0017, Kalax.0551s0017, Kalax.0559s0019, Kalax.0560s0012, Kalax.0563s0020, Kalax.0565s0008, Kalax.0567s0032, Kalax.0567s0033, Kalax.0569s0017, Kalax.0572s0008, Kalax.0580s0002, Kalax.0582s0009, Kalax.0587s0014, Kalax.0591s0018, Kalax.0594s0003, Kalax.0596s0027, Kalax.0599s0010, Kalax.0600s0009, Kalax.0602s0001, Kalax.0602s0002, Kalax.0603s0017, Kalax.0604s0013, Kalax.0608s0035, Kalax.0610s0003,
Kalax.0611s0007, Kalax.0613s0006, Kalax.0618s0012, Kalax.0618s0013, Kalax.0619s0004, Kalax.0621s0004, Kalax.0621s0022, Kalax.0621s0028, Kalax.0624s0002, Kalax.0625s0008, Kalax.0632s0025, Kalax.0633s0004, Kalax.0636s0014, Kalax.0636s0024, Kalax.0640s0014, Kalax.0642s0007, Kalax.0643s0024, Kalax.0644s0022, Kalax.0644s0027, Kalax.0653s0024, Kalax.0664s0013, Kalax.0668s0003, Kalax.0668s0008, Kalax.0670s0010, Kalax.0672s0020,
Kalax.0673s0010, Kalax.0674s0024, Kalax.0675s0014, Kalax.0675s0022, Kalax.0679s0013, Kalax.0681s0006, Kalax.0688s0004, Kalax.0693s0018, Kalax.0696s0007, Kalax.0696s0008, Kalax.0699s0010, Kalax.0702s0003, Kalax.0713s0008, Kalax.0713s0014, Kalax.0718s0003, Kalax.0720s0010, Kalax.0722s0007, Kalax.0723s0014, Kalax.0728s0008, Kalax.0731s0023, Kalax.0731s0024, Kalax.0738s0009, Kalax.0739s0011, Kalax.0743s0005, Kalax.0748s0003,
Kalax.0751s0017, Kalax.0756s0014, Kalax.0756s0015, Kalax.0758s0001, Kalax.0758s0005, Kalax.0758s0012, Kalax.0773s0018, Kalax.0776s0013, Kalax.0785s0031, Kalax.0788s0001, Kalax.0789s0001, Kalax.0808s0003, Kalax.0809s0010, Kalax.0810s0021, Kalax.0812s0001, Kalax.0816s0006, Kalax.0816s0010, Kalax.0830s0002, Kalax.0831s0007, Kalax.0844s0006, Kalax.0846s0001, Kalax.0850s0001, Kalax.0850s0012, Kalax.0850s0015, Kalax.0852s0004,
Kalax.0855s0010, Kalax.0856s0022, Kalax.0865s0010, Kalax.0874s0001, Kalax.0882s0010, Kalax.0885s0006, Kalax.0890s0003, Kalax.0890s0007, Kalax.0891s0004, Kalax.0896s0001, Kalax.0896s0005, Kalax.0898s0010, Kalax.0905s0015, Kalax.0911s0011, Kalax.0911s0013, Kalax.0925s0003, Kalax.0925s0018, Kalax.0934s0003, Kalax.0935s0003, Kalax.0937s0008, Kalax.0963s0010, Kalax.0966s0008, Kalax.0971s0002, Kalax.0972s0002, Kalax.0982s0008,
Kalax.0982s0009, Kalax.0982s0014, Kalax.0989s0018, Kalax.0990s0001, Kalax.1004s0003, Kalax.1010s0003, Kalax.1011s0005, Kalax.1015s0013, Kalax.1016s0006, Kalax.1018s0004, Kalax.1023s0002, Kalax.1032s0003, Kalax.1044s0012, Kalax.1048s0008, Kalax.1055s0006, Kalax.1058s0007, Kalax.1076s0006, Kalax.1078s0002, Kalax.1083s0006, Kalax.1106s0002, Kalax.1115s0009, Kalax.1123s0005, Kalax.1124s0006, Kalax.1139s0006, Kalax.1139s0007,
Kalax.1140s0004, Kalax.1144s0004, Kalax.1151s0001, Kalax.1163s0006, Kalax.1163s0007, Kalax.1172s0006, Kalax.1176s0008, Kalax.1177s0002, Kalax.1182s0009, Kalax.1184s0004, Kalax.1191s0003, Kalax.1204s0007, Kalax.1209s0004, Kalax.1211s0004, Kalax.1240s0007, Kalax.1244s0005, Kalax.1263s0004, Kalax.1269s0005, Kalax.1269s0006, Kalax.1294s0007, Kalax.1295s0002, Kalax.1301s0009, Kalax.1305s0005, Kalax.1310s0003, Kalax.1314s0005,
Kalax.1321s0005, Kalax.1325s0005, Kalax.1332s0001, Kalax.1347s0004, Kalax.1357s0002, Kalax.1392s0001, Kalax.1400s0001, Kalax.1419s0003, Kalax.1444s0001, Kalax.1462s0003, Kalax.1467s0003, Kalax.1479s0002, Kalax.1518s0005, Kalax.1536s0004, Kalax.1539s0002, Kalax.1542s0003, Kalax.1550s0002, Kalax.1563s0002, Kalax.1606s0003, Kalax.1624s0001, Kalax.1632s0001, Kalax.1632s0003, Kalax.1639s0001, Kalax.1855s0001, Kalax.2007s0001
